N(7)-methylguanine-tRNA biosynthesis in Mycoplasma testudineum

Class: tRNA modification. Proteins placed by automatic annotation (unreviewed entries).

Member: tRNA (guanine(46)-N(7))-methyltransferase (EC 2.1.1.33). Genes: trmB (EI74_0754, A0A4R6IA98)
  guanosine(46) in tRNA + S-adenosyl-L-methionine = N(7)-methylguanosine(46) in tRNA + S-adenosyl-L-homocysteine [RHEA:42708]
